Pathway: Biosynthesis of unsaturated fatty acids - Prunus dulcis (almond)
KEGG pathway pdul01040
Organism: Prunus dulcis (almond) (Eukaryotes > Plants > Eudicots > Rose family)
Derived from the reference map by orthology, which does not show that the pathway is active here.
Only part of this genome's gene assignments is listed here.
Class: Metabolism > Lipid metabolism

[beta-Oxidation, peroxisome, VLCFA (module M00861, partly present)]
Step 1: (6Z,9Z,12Z,15Z,18Z,21Z)-Tetracosahexaenoyl-CoA => (2E,6Z,9Z,12Z,15Z,18Z,21Z)-Tetracosaheptaenoyl-CoA. (6Z,9Z,12Z,15Z,18Z,21Z)-Tetracosahexaenoyl-CoA + Oxygen <=> (2E,6Z,9Z,12Z,15Z,18Z,21Z)-Tetracosaheptaenoyl-CoA + Hydrogen peroxide (R07934, EC 1.3.3.6). Catalysed by acyl-CoA oxidase: 117613203, 117622506, 117627674, 117629765, 117629806, 117635932.
Step 2: (2E,6Z,9Z,12Z,15Z,18Z,21Z)-Tetracosaheptaenoyl-CoA => (3R,6Z,9Z,12Z,15Z,18Z,21Z)-3-Hydroxytetracosahexaenoyl-CoA. Reaction R07935.
Step 3: (3R,6Z,9Z,12Z,15Z,18Z,21Z)-3-Hydroxytetracosahexaenoyl-CoA => (6Z,9Z,12Z,15Z,18Z,21Z)-3-Oxotetracosahexaenoyl-CoA. Reaction R07936.
Step 4: (6Z,9Z,12Z,15Z,18Z,21Z)-3-Oxotetracosahexaenoyl-CoA => (4Z,7Z,10Z,13Z,16Z,19Z)-Docosahexaenoyl-CoA. (4Z,7Z,10Z,13Z,16Z,19Z)-Docosahexaenoyl-CoA + Acetyl-CoA <=> CoA + (6Z,9Z,12Z,15Z,18Z,21Z)-3-Oxotetracosahexaenoyl-CoA (R07937, EC 2.3.1.16). Catalysed by acetyl-CoA acyltransferase 1: 117636509, 117638728.
Step 5: New starting compound: (6Z,9Z,12Z,15Z,18Z)-Tetracosapentaenoyl-CoA => (2E,6Z,9Z,12Z,15Z,18Z)-Tetracosahexaenoyl-CoA. (6Z,9Z,12Z,15Z,18Z)-Tetracosapentaenoyl-CoA + Oxygen <=> (2E,6Z,9Z,12Z,15Z,18Z)-Tetracosahexaenoyl-CoA + Hydrogen peroxide (R07950, EC 1.3.3.6). Catalysed by acyl-CoA oxidase: 117613203, 117622506, 117627674, 117629765, 117629806, 117635932.
Step 6: (2E,6Z,9Z,12Z,15Z,18Z)-Tetracosahexaenoyl-CoA => (3R,6Z,9Z,12Z,15Z,18Z)-3-Hydroxytetracosapentaenoyl-CoA. Reaction R07951.
Step 7: (3R,6Z,9Z,12Z,15Z,18Z)-3-Hydroxytetracosapentaenoyl-CoA => (6Z,9Z,12Z,15Z,18Z)-3-Oxotetracosapentaenoyl-CoA. Reaction R07952.
Step 8: (6Z,9Z,12Z,15Z,18Z)-3-Oxotetracosapentaenoyl-CoA => (4Z,7Z,10Z,13Z,16Z)-Docosapentaenoyl-CoA. (4Z,7Z,10Z,13Z,16Z)-Docosapentaenoyl-CoA + Acetyl-CoA <=> CoA + (6Z,9Z,12Z,15Z,18Z)-3-Oxotetracosapentaenoyl-CoA (R07953, EC 2.3.1.16). Catalysed by acetyl-CoA acyltransferase 1: 117636509, 117638728.

[Further reactions]
(4Z,7Z,10Z,13Z,16Z,19Z)-Docosahexaenoyl-CoA => (4Z,7Z,10Z,13Z,16Z,19Z)-Docosahexaenoic acid. (4Z,7Z,10Z,13Z,16Z,19Z)-Docosahexaenoyl-CoA + H2O <=> CoA + (4Z,7Z,10Z,13Z,16Z,19Z)-Docosahexaenoic acid (R08180, EC 3.1.2.2). Catalysed by acyl-coenzyme A thioesterase 1/2/4: 117619726.
Palmitoyl-CoA => Hexadecanoic acid. Palmitoyl-CoA + H2O <=> CoA + Hexadecanoic acid (R01274, EC 3.1.2.2). Catalysed by acyl-coenzyme A thioesterase 1/2/4: 117619726.
Octadecanoyl-[acyl-carrier protein] => Oleoyl-[acyl-carrier protein]. Octadecanoyl-[acyl-carrier protein] + 2 Reduced ferredoxin + Oxygen + 2 H+ <=> Oleoyl-[acyl-carrier protein] + 2 Oxidized ferredoxin + 2 H2O (R03370, EC 1.14.19.2). Catalysed by acyl-[acyl-carrier protein] desaturase: 117613093, 117615772, 117630747, 117630750, 117637305.
3-Oxostearoyl-CoA + NADPH + H+ => NADP+ + 3-Hydroxyoctadecanoyl-CoA. 3-Oxostearoyl-CoA + NADPH + H+ <=> 3-Hydroxyoctadecanoyl-CoA + NADP+ (R07759, EC 1.1.1.330). Catalysed by 17beta-estradiol 17-dehydrogenase / very-long-chain 3-oxoacyl-CoA reductase: 117614526, 117614616, 117614617, 117614994.
3-Hydroxyoctadecanoyl-CoA => (2E)-Octadecenoyl-CoA. 3-Hydroxyoctadecanoyl-CoA <=> (2E)-Octadecenoyl-CoA + H2O (R07760, EC 4.2.1.134). Catalysed by very-long-chain (3R)-3-hydroxyacyl-CoA dehydratase: 117630823, 117631169.
NADPH + H+ + (2E)-Octadecenoyl-CoA => Stearoyl-CoA. (2E)-Octadecenoyl-CoA + NADPH + H+ <=> Stearoyl-CoA + NADP+ (R07761, EC 1.3.1.93). Catalysed by very-long-chain enoyl-CoA reductase: 117617726.
Oleoyl-CoA => (9Z)-Octadecenoic acid. Oleoyl-CoA + H2O <=> CoA + (9Z)-Octadecenoic acid (R08176, EC 3.1.2.2). Catalysed by acyl-coenzyme A thioesterase 1/2/4: 117619726.
Links Oleoyl-CoA and Linoleoyl-CoA. Oleoyl-CoA + 2 Ferrocytochrome b5 + Oxygen + 2 H+ <=> Linoleoyl-CoA + 2 Ferricytochrome b5 + 2 H2O (R11043, EC 1.14.19.6). Catalysed by omega-6 fatty acid desaturase / acyl-lipid omega-6 desaturase (Delta-12 desaturase): 117633799.
gamma-Linolenoyl-CoA => (6Z,9Z,12Z)-Octadecatrienoic acid. gamma-Linolenoyl-CoA + H2O <=> CoA + (6Z,9Z,12Z)-Octadecatrienoic acid (R08181, EC 3.1.2.2). Catalysed by acyl-coenzyme A thioesterase 1/2/4: 117619726.
Linoleoyl-CoA => Linoleate. Linoleoyl-CoA + H2O <=> CoA + Linoleate (R08177, EC 3.1.2.2). Catalysed by acyl-coenzyme A thioesterase 1/2/4: 117619726.
(9Z,12Z,15Z)-Octadecatrienoyl-CoA => (9Z,12Z,15Z)-Octadecatrienoic acid. (9Z,12Z,15Z)-Octadecatrienoyl-CoA + H2O <=> CoA + (9Z,12Z,15Z)-Octadecatrienoic acid (R08178, EC 3.1.2.2). Catalysed by acyl-coenzyme A thioesterase 1/2/4: 117619726.
Stearoyl-CoA => Octadecanoic acid. Stearoyl-CoA + H2O <=> CoA + Octadecanoic acid (R08174, EC 3.1.2.2). Catalysed by acyl-coenzyme A thioesterase 1/2/4: 117619726.
Eicosanoyl-CoA => Icosanoic acid. Eicosanoyl-CoA + H2O <=> CoA + Icosanoic acid (R08175, EC 3.1.2.2). Catalysed by acyl-coenzyme A thioesterase 1/2/4: 117619726.
(5Z,8Z,11Z,14Z,17Z)-Icosapentaenoyl-CoA => (5Z,8Z,11Z,14Z,17Z)-Icosapentaenoic acid. (5Z,8Z,11Z,14Z,17Z)-Icosapentaenoyl-CoA + H2O <=> CoA + (5Z,8Z,11Z,14Z,17Z)-Icosapentaenoic acid (R08179, EC 3.1.2.2). Catalysed by acyl-coenzyme A thioesterase 1/2/4: 117619726.
8,11,14-Eicosatrienoyl-CoA => Dihomo-gamma-linolenate. 8,11,14-Eicosatrienoyl-CoA + H2O <=> CoA + Dihomo-gamma-linolenate (R08182, EC 3.1.2.2). Catalysed by acyl-coenzyme A thioesterase 1/2/4: 117619726.
Arachidonyl-CoA => Arachidonate. Arachidonyl-CoA + H2O <=> CoA + Arachidonate (R08183, EC 3.1.2.2). Catalysed by acyl-coenzyme A thioesterase 1/2/4: 117619726.

[Modules complete in this genome]
Fatty acid elongation in endoplasmic reticulum (M00415)
